Calvin cycle

Organism: Corchorus capsularis
Source: Plant Reactome R-CCP-1119519; GO: reductive pentose-phosphate cycle (GO:0019253)

Inferred computationally, by protein orthology, from the curated rice pathway; names of forms and residue numbers follow that pathway's proteins.

Parent pathway: Carbohydrate metabolism

Steps (the source gives no order; links and order are inferred where one step's product is used by another):

Step 1: Sedoheptulose-bisphosphatase
Equation: H2O + D-sedoheptulose-1,7-bisphosphate => Pi + D-sedoheptulose-7-phosphate
Compartment: plastid stroma
Catalysed by: CCACVL1_06983, sedoheptulose-bisphosphatase activity (EC 3.1.3.37)
Where:
  D-sedoheptulose-1,7-bisphosphate = sedoheptulose 1,7-bisphosphate(4-)
  D-sedoheptulose-7-phosphate = sedoheptulose 7-phosphate(2-)
Followed by: step 2

Step 2: Transketolase
Equation: D-glyceraldehyde-3-phosphate + D-sedoheptulose-7-phosphate => D-ribose-5-phosphate + D-xylulose-5-phosphate
Compartment: plastid stroma
Catalysed by: CCACVL1_14293, transketolase activity (EC 2.2.1.1)
Where:
  D-glyceraldehyde-3-phosphate = glyceraldehyde 3-phosphate
  D-ribose-5-phosphate = aldehydo-D-ribose 5-phosphate
Followed by: step 12, step 3

Step 3: Ribose 5-phosphate epimerase
Equation: D-ribose-5-phosphate => D-ribulose-5-phosphate
Compartment: plastid stroma
Catalysed by: Ribose-5-phosphate isomerase, ribose-5-phosphate isomerase activity (EC 5.3.1.6)
Where:
  Ribose-5-phosphate isomerase = any of CCACVL1_11511, CCACVL1_27270, Homologues of ribose-5-phosphate isomerase A (LOC_OS04G24140.1)
  Homologues of ribose-5-phosphate isomerase A (LOC_OS04G24140.1) = any of CCACVL1_24058, CCACVL1_01587
Followed by: step 4

Step 4: Phosphoribulokinase
Equation: D-ribulose-5-phosphate + ATP => D-ribulose-1,5-bisphosphate + ADP
Compartment: plastid stroma
Catalysed by: CCACVL1_08747, phosphoribulokinase activity (EC 2.7.1.19)
Where:
  D-ribulose-1,5-bisphosphate = D-ribose 1,5-bisphosphate
Followed by: step 5

Step 5: Ribulose-bisphosphate carboxylase
Equation: D-ribulose-1,5-bisphosphate + CO2 + H2O => 3PG + H+
Compartment: plastid stroma
Catalysed by: Homologues of ribulose bisphosphate carboxylase small chain (LOC_OS12G17600.1), ribulose-bisphosphate carboxylase activity (EC 4.1.1.39)
Where:
  3PG = 3-phosphonato-D-glycerate(3-)
  Homologues of ribulose bisphosphate carboxylase small chain (LOC_OS12G17600.1) = any of CCACVL1_13125, CCACVL1_13126, CCACVL1_12486, CCACVL1_13127
Followed by: step 6

Step 6: 1,3-bisphospho-D-glycerate + ADP <=> 3-phosphoglycerate + ATP
Equation: 3PG + ATP => ADP + 1,3-Bisphospho-D-glycerate
Compartment: plastid stroma
Catalysed by: phosphoglycerate kinase, phosphoglycerate kinase activity (EC 2.7.2.3)
Where:
  1,3-Bisphospho-D-glycerate = 3-phosphonato-D-glyceroyl phosphate(4-)
  phosphoglycerate kinase = any of CCACVL1_10614, CCACVL1_10615
Follows, from another pathway: D-glyceraldehyde 3-phosphate + NAD+ + orthophosphate <=> 1,3-bisphospho-D-glycerate + NADH + H+ [cytosol] (in Cytosolic glycolysis)
Followed by: step 7

Step 7: Glyceraldehyde-3-phosphate dehydrogenase (NAD(P)) (phosphorylating)
Equation: 1,3-Bisphospho-D-glycerate + NAD(P)H => D-glyceraldehyde-3-phosphate + NAD(P)+ + Pi
Compartment: plastid stroma
Catalysed by: CCACVL1_04205, glyceraldehyde-3-phosphate dehydrogenase (phosphorylating, [NAD(P)+] ) activity (EC 1.2.1.59)
Where:
  NAD(P)H = any of NADH, NADPH
  NAD(P)+ = any of NAD+, NADP+
Follows, from another pathway: 1,3-bisphospho-D-glycerate + ADP <=> 3-phosphoglycerate + ATP [cytosol] (in Cytosolic glycolysis)
Followed by: step 2, step 8, step 9, step 11

Step 8: D-glyceraldehyde 3-phosphate <=> dihydroxyacetone phosphate
Equation: D-glyceraldehyde-3-phosphate => DHAP
Compartment: plastid stroma
Catalysed by: Triosephosphate isomerase, triose-phosphate isomerase activity (EC 5.3.1.1)
Where:
  DHAP = glycerone phosphate(2-)
  Triosephosphate isomerase = any of CCACVL1_16709, Homologues of Triosephosphate isomerase (LOC_Os01g62420)
  Homologues of Triosephosphate isomerase (LOC_Os01g62420) = any of CCACVL1_25175, CCACVL1_20324
Follows, from another pathway: Fructose 1,6-bisphosphate <=> dihydroxyacetone phosphate + glyceraldehyde 3-phosphate [cytosol] (in Cytosolic glycolysis)
Followed by: step 9

Step 9: Fructose 1,6-bisphosphate <=> dihydroxyacetone phosphate + glyceraldehyde 3-phosphate
Equation: DHAP + D-glyceraldehyde-3-phosphate => D-Fructose 1,6-bisphosphate
Compartment: plastid stroma
Catalysed by: fructose-bisphospate aldolase, fructose-bisphosphate aldolase activity (EC 4.1.2.13)
Where:
  D-Fructose 1,6-bisphosphate = beta-D-fructofuranose 1,6-bisphosphate(4-)
  fructose-bisphospate aldolase = any of CCACVL1_24825, CCACVL1_11171, CCACVL1_12083
Follows, from another pathway: D-glyceraldehyde 3-phosphate + NAD+ + orthophosphate <=> 1,3-bisphospho-D-glycerate + NADH + H+ [cytosol] (in Cytosolic glycolysis)
Followed by: step 10

Step 10: Fructose-bisphosphatase
Equation: D-Fructose 1,6-bisphosphate + H2O => Fru(6)P + Pi
Compartment: plastid stroma
Catalysed by: fructose-1,6-bisphosphatase, fructose 1,6-bisphosphate 1-phosphatase activity (EC 3.1.3.11)
Where:
  Fru(6)P = D-fructofuranose 6-phosphate(2-)
  fructose-1,6-bisphosphatase = any of CCACVL1_21103, CCACVL1_10316
Follows, from another pathway: Fructose 1,6-bisphosphate <=> dihydroxyacetone phosphate + glyceraldehyde 3-phosphate [cytosol] (in Cytosolic glycolysis)
Followed by: step 11

Step 11: Transketolase
Equation: Fru(6)P + D-glyceraldehyde-3-phosphate => D-xylulose-5-phosphate + D-erythrose-4-phosphate
Compartment: plastid stroma
Catalysed by: CCACVL1_14293, transketolase activity (EC 2.2.1.1)
Followed by: step 12

Step 12: ribulose phosphate 3-epimerase
Equation: D-xylulose-5-phosphate => D-ribulose-5-phosphate
Compartment: plastid stroma
Catalysed by: ribulose-phosphate 3-epimerase, D-ribulose-phosphate 3-epimerase activity (EC 5.1.3.1)
Where:
  ribulose-phosphate 3-epimerase = any of CCACVL1_10270, CCACVL1_04011
Followed by: step 4

Genes (24): CCACVL1_01587, CCACVL1_04011, CCACVL1_04205, CCACVL1_06983, CCACVL1_08747, CCACVL1_10270, CCACVL1_10316, CCACVL1_10614, CCACVL1_10615, CCACVL1_11171, CCACVL1_11511, CCACVL1_12083, CCACVL1_12486, CCACVL1_13125, CCACVL1_13126, CCACVL1_13127, CCACVL1_14293, CCACVL1_16709, CCACVL1_20324, CCACVL1_21103, CCACVL1_24058, CCACVL1_24825, CCACVL1_25175, CCACVL1_27270